Pentose phosphate pathway in Candidatus Thiodictyon syntrophicum

Class: Carbohydrate degradation. Proteins placed by automatic annotation (unreviewed entries).

Sub-pathway: D-ribose 5-phosphate from D-ribulose 5-phosphate (non-oxidative stage)
Step 1 of 1: ribose-5-phosphate isomerase (EC 5.3.1.6). Genes: rpiA (THSYN_00960, A0A2K8U254)
  aldehydo-D-ribose 5-phosphate = D-ribulose 5-phosphate [RHEA:14657]

Sub-pathway: D-glyceraldehyde 3-phosphate and beta-D-fructose 6-phosphate from D-ribose 5-phosphate and D-xylulose 5-phosphate (non-oxidative stage)
Step 2 of 3: transaldolase (EC 2.2.1.2). Genes: tal (THSYN_10390, A0A2K8U6Z8)
  D-sedoheptulose 7-phosphate + D-glyceraldehyde 3-phosphate = D-erythrose 4-phosphate + beta-D-fructose 6-phosphate [RHEA:17053]

Sub-pathway: D-ribulose 5-phosphate from D-glucose 6-phosphate (oxidative stage)
Step 1 of 3: glucose-6-phosphate dehydrogenase (NADP(+)) (EC 1.1.1.49); glucose-6-phosphate dehydrogenase [NAD(P)(+)] (EC 1.1.1.363). Genes: zwf (THSYN_10050, A0A2K8U878)
  D-glucose 6-phosphate + NADP(+) = 6-phospho-D-glucono-1,5-lactone + NADPH + H(+) [RHEA:15841]
Step 2 of 3: 6-phosphogluconolactonase (EC 3.1.1.31). Genes: pgl (THSYN_28465, A0A2K8UG37)
  6-phospho-D-glucono-1,5-lactone + H2O = 6-phospho-D-gluconate + H(+) [RHEA:12556]

Not placed at a step:
Other members. Genes: THSYN_22990 (A0A2K8UEK6)
